Tetrahydrofolate interconversion in Mycoplasmopsis californica

Class: One-carbon metabolism. Proteins placed by automatic annotation (unreviewed entries).

Member: glycine hydroxymethyltransferase (EC 2.1.2.1). Genes: glyA (MCFN_02520, A0A059XRG5)
  (6R)-5,10-methylene-5,6,7,8-tetrahydrofolate + glycine + H2O = (6S)-5,6,7,8-tetrahydrofolate + L-serine [RHEA:15481]
Member: methylenetetrahydrofolate dehydrogenase (NADP(+)) (EC 1.5.1.5); methenyltetrahydrofolate cyclohydrolase (EC 3.5.4.9). Genes: folD (MCFN_01630, A0A059XQZ1)
  (6R)-5,10-methylene-5,6,7,8-tetrahydrofolate + NADP(+) = (6R)-5,10-methenyltetrahydrofolate + NADPH [RHEA:22812]
  (6R)-5,10-methenyltetrahydrofolate + H2O = (6R)-10-formyltetrahydrofolate + H(+) [RHEA:23700]
